One subsystem of EMBL GEMs Pelodictyon phaeoclathratiforme BU 1, a genome-scale metabolic model of Pelodictyon phaeoclathratiforme BU 1: 3 reactions and 1 gene.
The model file names no subsystems; reactions are grouped by the subsystem or pathway that their identifiers have in BiGG, VMH, KEGG or MetaCyc, so a group may be only a fragment of its pathway.

reaction | equation | compartment | EC | gene rule | PMID
Purine nucleoside phosphorylase | Phosphate + N Ribosylnicotinamide C11H15N2O5 <-> H+ + Nicotinamide + Alpha-D-Ribose 1-phosphate | cytosol | 2.4.2.1 | WP_012508758.1 | -
Nucleotide phosphatase | H+ + Nicotinate + Alpha-D-Ribose 1-phosphate -> Phosphate + Nicotinate D-ribonucleoside | cytosol | 2.4.2.1 | WP_012508758.1 | -
Nicotinate D-ribonucleotide synthase (ATP) | ATP + Nicotinate D-ribonucleoside -> ADP + H+ + Nicotinate D-ribonucleotide | cytosol | 2.7.1.173 | - | -

Subsystem: NAD Metabolism